A KEGG organism pathway
Organism: Massilia violaceinigra (Prokaryotes > Bacteria > Betaproteobacteria > Massilia)
Projected from a reference pathway through KEGG orthologs, so not all of it need apply to this organism.
Only part of this genome's gene assignments is listed here.

Reaction sequence 1 (genes listed for only part of it)
(1) Pimeloyl-[acyl-carrier protein] => 8-Amino-7-oxononanoate. Pimeloyl-[acyl-carrier protein] + L-Alanine <=> 8-Amino-7-oxononanoate + Acyl-carrier protein + CO2 (R10124, EC 2.3.1.47). Catalysed by 8-amino-7-oxononanoate synthase: CR152_17580.
(2) New starting compound: Pimeloyl-CoA => 8-Amino-7-oxononanoate. Pimeloyl-CoA + L-Alanine <=> 8-Amino-7-oxononanoate + CoA + CO2 (R03210, EC 2.3.1.47). Catalysed by 8-amino-7-oxononanoate synthase: CR152_17580.
(3) 8-Amino-7-oxononanoate => 7,8-Diaminononanoate. Reaction R03231.
(4) 7,8-Diaminononanoate => Dethiobiotin. ATP + 7,8-Diaminononanoate + CO2 <=> ADP + Orthophosphate + Dethiobiotin (R03182, EC 6.3.3.3). Catalysed by dethiobiotin synthetase: bioD (CR152_01320).
(5) Dethiobiotin => Biotin. Dethiobiotin + Sulfur donor + 2 S-Adenosyl-L-methionine + 2 e- + 2 H+ <=> Biotin + 2 L-Methionine + 2 5'-Deoxyadenosine (R01078, EC 2.8.1.6). Catalysed by biotin synthase: bioB (CR152_01325).

Reaction sequence 2 (genes listed for only part of it)
(1) Malonyl-[acyl-carrier protein] => Malonyl-[acp] methyl ester. Reaction R09543.
(2) Malonyl-[acp] methyl ester => 3-Ketoglutaryl-[acp] methyl ester. Malonyl-[acp] methyl ester + Malonyl-[acyl-carrier protein] <=> 3-Ketoglutaryl-[acp] methyl ester + CO2 + Acyl-carrier protein (R10115, EC 2.3.1.179, 2.3.1.41). Catalysed by 3-oxoacyl-[acyl-carrier-protein] synthase I: CR152_16850, CR152_20655; 3-oxoacyl-[acyl-carrier-protein] synthase II: fabF (CR152_18735), CR152_20670.
(3) 3-Ketoglutaryl-[acp] methyl ester => 3-Hydroxyglutaryl-[acp] methyl ester. 3-Ketoglutaryl-[acp] methyl ester + NADPH + H+ <=> 3-Hydroxyglutaryl-[acp] methyl ester + NADP+ (R10116, EC 1.1.1.100). Catalysed by 3-oxoacyl-[acyl-carrier protein] reductase: fabG (CR152_18725), CR152_20665, CR152_21495.
(4) 3-Hydroxyglutaryl-[acp] methyl ester => Enoylglutaryl-[acp] methyl ester. 3-Hydroxyglutaryl-[acp] methyl ester <=> Enoylglutaryl-[acp] methyl ester + H2O (R10117, EC 4.2.1.59). Catalysed by 3-hydroxyacyl-[acyl-carrier-protein] dehydratase: fabZ (CR152_21205).
(5) Enoylglutaryl-[acp] methyl ester => Glutaryl-[acp] methyl ester. Reaction R10118.
(6) Glutaryl-[acp] methyl ester => 3-Ketopimeloyl-[acp] methyl ester. Glutaryl-[acp] methyl ester + Malonyl-[acyl-carrier protein] <=> 3-Ketopimeloyl-[acp] methyl ester + CO2 + Acyl-carrier protein (R10119, EC 2.3.1.179, 2.3.1.41). Catalysed by 3-oxoacyl-[acyl-carrier-protein] synthase I: CR152_16850, CR152_20655; 3-oxoacyl-[acyl-carrier-protein] synthase II: fabF, CR152_20670.
(7) 3-Ketopimeloyl-[acp] methyl ester => 3-Hydroxypimeloyl-[acp] methyl ester. 3-Ketopimeloyl-[acp] methyl ester + NADPH + H+ <=> 3-Hydroxypimeloyl-[acp] methyl ester + NADP+ (R10120, EC 1.1.1.100). Catalysed by 3-oxoacyl-[acyl-carrier protein] reductase: fabG, CR152_20665, CR152_21495.
(8) 3-Hydroxypimeloyl-[acp] methyl ester => Enoylpimeloyl-[acp] methyl ester. 3-Hydroxypimeloyl-[acp] methyl ester <=> Enoylpimeloyl-[acp] methyl ester + H2O (R10121, EC 4.2.1.59). Catalysed by 3-hydroxyacyl-[acyl-carrier-protein] dehydratase: fabZ.
(9) Enoylpimeloyl-[acp] methyl ester => Pimeloyl-[acyl-carrier protein] methyl ester. Reaction R10122.
(10) Pimeloyl-[acyl-carrier protein] methyl ester => Pimeloyl-[acyl-carrier protein]. Reaction R09725.

Further reactions
* 8-Amino-7-(carboxyamino)nonanoate => Dethiobiotin. 8-Amino-7-(carboxyamino)nonanoate + ATP <=> Dethiobiotin + ADP + Orthophosphate (R12934, EC 6.3.3.3). Catalysed by dethiobiotin synthetase: bioD.

Name of this pathway: Biotin metabolism - Massilia violaceinigra
KEGG pathway mass00780
Class: Metabolism > Metabolism of cofactors and vitamins

Modules complete in this genome
* Biotin biosynthesis, pimeloyl-ACP/CoA => biotin (M00123)
